Protein modification > targeting peptide maturation > endomembrane system > gamma secretase complex > catalytic component PS
Musa acuminata, MapMan bin assignment (PLAZA 5.0)

Identifier: 18.11.1.5.1
Parent bin: Protein modification > targeting peptide maturation > endomembrane system > gamma secretase complex

Genes assigned to this bin (2):
- Ma04_g29950
- Ma05_g07460
